# Caffeine metabolism - Leptidea sinapis (Wood White)
KEGG pathway lsin00232
Organism: Leptidea sinapis (Wood White) (Eukaryotes > Animals > Insects > Lepidoptera)
Projected from a reference pathway through KEGG orthologs, so not all of it need apply to this organism.
Class: Metabolism > Biosynthesis of other secondary metabolites

Reactions
  1-Methylxanthine => 1-Methyluric acid. 1-Methylxanthine + H2O + Oxygen <=> 1-Methyluric acid + Hydrogen peroxide (R07942, EC 1.17.3.2). Catalysed by xanthine dehydrogenase/oxidase: 126964485, 126964729, ry (126965358), Xdh2 (126965359), 126974254, 126974257, 126980172.
  1,3,7-Trimethyluric acid => 3,6,8-Trimethylallantoin. 1,3,7-Trimethyluric acid + Oxygen + 2 H2O <=> 3,6,8-Trimethylallantoin + CO2 + Hydrogen peroxide (R07981, EC 1.7.3.3). Catalysed by urate oxidase: Uro (126972724).
  1,7-Dimethylxanthine => 1,7-Dimethyluric acid. 1,7-Dimethylxanthine + Oxygen + H2O <=> 1,7-Dimethyluric acid + Hydrogen peroxide (R07977, EC 1.17.3.2). Catalysed by xanthine dehydrogenase/oxidase: 126964485, 126964729, ry, Xdh2, 126974254, 126974257, 126980172.
  Theobromine => 3,7-Dimethyluric acid. Theobromine + H2O + Oxygen <=> 3,7-Dimethyluric acid + Hydrogen peroxide (R07978, EC 1.17.3.2). Catalysed by xanthine dehydrogenase/oxidase: 126964485, 126964729, ry, Xdh2, 126974254, 126974257, 126980172.
  7-Methylxanthine => 7-Methyluric acid. 7-Methylxanthine + Oxygen + H2O <=> 7-Methyluric acid + Hydrogen peroxide (R07979, EC 1.17.3.2). Catalysed by xanthine dehydrogenase/oxidase: 126964485, 126964729, ry, Xdh2, 126974254, 126974257, 126980172.
